MapMan bin: Chromatin organisation > post-translational histone modification > histone lysine methylation > histone methylation reader activities
Species: Lupinus albus
Database: MapMan bin assignment (PLAZA 5.0)
Identifier: 12.3.3.9
Parent bin: Chromatin organisation > post-translational histone modification > histone lysine methylation
Child terms with annotated genes: Chromatin organisation > post-translational histone modification > histone lysine methylation > histone methylation reader activities > histone H3K9 methylation reader (AGDP1) (4); Chromatin organisation > post-translational histone modification > histone lysine methylation > histone methylation reader activities > histone H3K36 methylation reader (EML) (7)

Chromatin organisation > post-translational histone modification > histone lysine methylation > histone methylation reader activities > histone H3K9 methylation reader (AGDP1) (4):
- Lalb_Chr02g0147681
- Lalb_Chr06g0167411
- Lalb_Chr15g0089071
- Lalb_Chr21g0310171

Chromatin organisation > post-translational histone modification > histone lysine methylation > histone methylation reader activities > histone H3K36 methylation reader (EML) (7):
Lalb_Chr02g0144401 Lalb_Chr21g0307641 Lalb_Chr19g0131981 Lalb_Chr21g0316061 Lalb_Chr18g0047821 Lalb_Chr03g0033891 Lalb_Chr01g0008131
